Pathway: DNA replication - Dickeya parazeae
KEGG pathway ddc03030
Organism: Dickeya parazeae (Prokaryotes > Bacteria > Enterobacteria > Dickeya)
Projected from a reference pathway through KEGG orthologs, so not all of it need apply to this organism.
Class: Genetic Information Processing > Replication and repair

Genes:
Dd586_2182: DNA polymerase II beta subunit [K02345; EC 2.7.7.7]
Dd586_3156: DNA polymerase III, epsilon subunit [K02342; EC 2.7.7.7]
Dd586_0944: DNA polymerase III, alpha subunit [K02337; EC 2.7.7.7]
Dd586_1061: DNA polymerase III, subunits gamma and tau [K02343; EC 2.7.7.7]
Dd586_1592: DNA polymerase III, delta prime subunit [K02341; EC 2.7.7.7]
Dd586_1141: DNA polymerase III, delta subunit [K02340; EC 2.7.7.7]
Dd586_0618: DNA polymerase III psi subunit [K02344; EC 2.7.7.7]
Dd586_0390: DNA-directed DNA polymerase [K02339; EC 2.7.7.7]
Dd586_0002: DNA polymerase III, beta subunit [K02338; EC 2.7.7.7]
Dd586_3433: replicative DNA helicase [K02314; EC 5.6.2.3]
Dd586_0577: DNA primase [K02316; EC 2.7.7.101]
Dd586_3451: single-strand binding protein [K03111]
Dd586_3157: Ribonuclease H [K03469; EC 3.1.26.4]
Dd586_0943: Ribonuclease H [K03470; EC 3.1.26.4]
Dd586_4133: DNA polymerase I [K02335; EC 2.7.7.7]
Dd586_3342: DNA ligase, NAD-dependent [K01972; EC 6.5.1.2]
Dd586_4112: DNA ligase (NAD(+)) [K01972; EC 6.5.1.2]
